Sulfur metabolism in unclassified Clostridiales 3 (metagenomic species pangenome msp_1712)
Subsystem of Gut microbiome atlas model msp_1712, a genome-scale metabolic model of unclassified Clostridiales 3 (metagenomic species pangenome msp_1712). It holds 3 reactions.
The model file names no subsystems; reactions are grouped by the subsystem or pathway that their identifiers have in BiGG, VMH, KEGG or MetaCyc, so a group may be only a fragment of its pathway.

- H2O + 3-phosphoadenylylsulfate → Phosphate + H+ + APS in the cytosol. 3'-Phospho-5'-adenylyl sulfate 3'(2')-phosphohydrolase (EC 3.1.3.7), no gene assigned.
- H2O + O2 + Sulfite → H2O2 + Sulfate + H+ in the cytosol. Sulfite:oxygen oxidoreductase (EC 1.8.3.1), no gene assigned.
- 3 NADPH + 4 H+ + Sulfite → 3 H2O + 3 NADP + H2S in the cytosol. hydrogen-sulfide:NADP+ oxidoreductase (EC 1.8.1.2, 1.8.2.2), no gene assigned.